Protein modification > phosphorylation > TKL protein kinase superfamily > protein kinase (LRR-III)
Panicum hallii, MapMan bin assignment (PLAZA 5.0)

Identifier: 18.4.1.3
Parent bin: Protein modification > phosphorylation > TKL protein kinase superfamily

Genes assigned to this bin (37):
- Pahal.2G454700
- Pahal.2G489800
- Pahal.9G498900
- Pahal.4G054400
- Pahal.2G258200
- Pahal.1G333000
- Pahal.9G477400
- Pahal.8G084500
- Pahal.7G179900
- Pahal.3G158300
- Pahal.3G064000
- Pahal.4G214600
- Pahal.4G292700
- Pahal.6G308000
- Pahal.5G527000
- Pahal.3G238500
- Pahal.6G258600
- Pahal.8G004000
- Pahal.1G460000
- Pahal.4G073100
- Pahal.9G116300
- Pahal.7G316600
- Pahal.5G375800
- Pahal.5G463600
- Pahal.9G485200
- Pahal.5G112300
- Pahal.6G204400
- Pahal.7G242500
- Pahal.4G214800
- Pahal.2G024300
- Pahal.5G250200
- Pahal.8G235200
- Pahal.2G148700
- Pahal.6G265700
- Pahal.3G003300
- Pahal.1G054300
- Pahal.9G550000
